# Proteasome - Ostreococcus tauri
KEGG pathway ota03050
Organism: Ostreococcus tauri (Eukaryotes > Plants > Green algae > Mamiellophyceae)
Genes are placed on KEGG's reference pathway by orthology. The organism may not use every step.
Class: Genetic Information Processing > Folding, sorting and degradation

[Genes]
  OT_ostta01g00400: 26S proteasome regulatory subunit, C-terminal [K03033]
  OT_ostta15g02795: PDZ domain [K06693]
  OT_ostta16g00740: Winged helix-turn-helix DNA-binding domain [K03035]
  OT_ostta02g04020: PCI/PINT associated module [K03036]
  OT_ostta09g02170: 26S proteasome, regulatory subunit Rpn7 [K03037]
  OT_ostta06g03900: Rpn11/EIF3F C-terminal domain [K03038]
  OT_ostta14g00870: Proteasome component (PCI) domain [K03039]
  OT_ostta07g00800: Rpn11/EIF3F C-terminal domain [K03030]
  OT_ostta09g00040: 26S proteasome non-ATPase regulatory subunit Rpn12 [K03031]
  OT_ostta06g01000: DSS1/SEM1 [K10881]
  OT_ostta02g03350: von Willebrand factor, type A [K03029]
  OT_ostta09g01070: Proteasome/cyclosome repeat [K03028]
  OT_ostta12g00800: 26S proteasome regulatory complex, non-ATPase subcomplex, Rpn2/Psmd1 subunit [K03032]
  OT_ostta11g02410: 26S proteasome complex ubiquitin receptor,subunit Rpn13 [K06691]
  OT_ostta01g04950: 26S proteasome subunit P45 [K03061]
  OT_ostta03g02880: 26S proteasome subunit P45 [K03062]
  OT_ostta03g01150: 26S proteasome subunit P45 [K03066]
  OT_ostta03g03360: 26S proteasome subunit P45 [K03064]
  OT_ostta06g04060: 26S proteasome subunit P45 [K03065]
  OT_ostta09g02320: 26S proteasome subunit P45 [K03063]
  OT_ostta03g03980: Armadillo-type fold [K06699]
  OT_ostta06g00350: Proteasome A-type subunit [K02730; EC 3.4.25.1]
  OT_ostta06g00190: Proteasome A-type subunit [K02726; EC 3.4.25.1]
  OT_ostta02g00110: Proteasome A-type subunit [K02728; EC 3.4.25.1]
  OT_ostta01g05005: Proteasome A-type subunit [K02731; EC 3.4.25.1]
  OT_ostta10g01180: Proteasome A-type subunit [K02729; EC 3.4.25.1]
  OT_ostta02g01460: Proteasome A-type subunit [K02725; EC 3.4.25.1]
  OT_ostta10g03135: Proteasome A-type subunit [K02727; EC 3.4.25.1]
  OT_ostta01g03110: Proteasome B-type subunit [K02738; EC 3.4.25.1]
  OT_ostta14g00030: Proteasome B-type subunit [K02738; EC 3.4.25.1]
  OT_ostta02g02360: Proteasome B-type subunit [K02739; EC 3.4.25.1]
  OT_ostta01g05320: Proteasome B-type subunit [K02735; EC 3.4.25.1]
  OT_ostta16g02245: Proteasome B-type subunit [K02734; EC 3.4.25.1]
  OT_ostta15g00420: Proteasome B-type subunit [K02737; EC 3.4.25.1]
  OT_ostta08g04030: Proteasome B-type subunit [K02732; EC 3.4.25.1]
  OT_ostta05g02950: Proteasome B-type subunit [K02736; EC 3.4.25.1]
  OT_ostta06g02660: Proteasome maturation factor UMP1 [K11599]
